Pyruvate oxidation in Halorussus pelagicus RC-68

Genome GCF_004087835.1 (Euryarchaeota); 6 of 10 orthologous groups present.

- AcoB, Pyruvate/2-oxoglutarate/acetoin dehydrogenase complex, dehydrogenase (E1) component, beta subunit (COG0022; EC 1.2.4.1): EP007_RS07250 (WP_128477016.1, 333 aa)
  N(6)-[(R)-lipoyl]-L-lysyl-[protein] + pyruvate + H(+) = N(6)-[(R)-S(8)-acetyldihydrolipoyl]-L-lysyl-[protein] + CO2
- AceF, Pyruvate/2-oxoglutarate dehydrogenase complex, dihydrolipoamide acyltransferase (E2) component (COG0508; EC 2.3.1.12): EP007_RS07255 (WP_128477017.1, 512 aa)
  N(6)-[(R)-dihydrolipoyl]-L-lysyl-[protein] + acetyl-CoA = N(6)-[(R)-S(8)-acetyldihydrolipoyl]-L-lysyl-[protein] + CoA
- PorA, Pyruvate:ferredoxin oxidoreductase or related 2-oxoacid:ferredoxin oxidoreductase, alpha subunit (COG0674; EC 1.2.7.1): EP007_RS11270 (WP_128477748.1, 586 aa), EP007_RS11980 (WP_128477877.1, 632 aa)
  2 oxidized [2Fe-2S]-[ferredoxin] + pyruvate + CoA = 2 reduced [2Fe-2S]-[ferredoxin] + acetyl-CoA + CO2 + H(+)
- PorB, Pyruvate:ferredoxin oxidoreductase or related 2-oxoacid:ferredoxin oxidoreductase, beta subunit (COG1013; EC 1.2.7.1): EP007_RS11265 (WP_128477747.1, 287 aa), EP007_RS11985 (WP_128477878.1, 311 aa)
  2 oxidized [2Fe-2S]-[ferredoxin] + pyruvate + CoA = 2 reduced [2Fe-2S]-[ferredoxin] + acetyl-CoA + CO2 + H(+)
- PorG, Pyruvate:ferredoxin oxidoreductase or related 2-oxoacid:ferredoxin oxidoreductase, gamma subunit (COG1014; EC 1.2.7.1): EP007_RS11270 (WP_128477748.1, 586 aa), EP007_RS11980 (WP_128477877.1, 632 aa)
  2 oxidized [2Fe-2S]-[ferredoxin] + pyruvate + CoA = 2 reduced [2Fe-2S]-[ferredoxin] + acetyl-CoA + CO2 + H(+)
- AcoA, TPP-dependent pyruvate or acetoin dehydrogenase subunit alpha (COG1071; EC 1.2.4.1): EP007_RS03480 (WP_128476327.1, 365 aa), EP007_RS07245 (WP_128477015.1, 369 aa), EP007_RS12085 (WP_166035564.1, 359 aa)
  N(6)-[(R)-lipoyl]-L-lysyl-[protein] + pyruvate + H(+) = N(6)-[(R)-S(8)-acetyldihydrolipoyl]-L-lysyl-[protein] + CO2
Not found in this genome: PorD (COG1144), PflD (COG1882), AceE (COG2609), PDC1 (COG3961)
